L-methionine biosynthesis via de novo pathway in Streptomyces scabiei 87.22

Class: Amino-acid biosynthesis. Proteins placed by automatic annotation (unreviewed entries).

Sub-pathway: L-homoserine from L-aspartate
Step 1 of 3: aspartate kinase (EC 2.7.2.4). Genes: lysC (SCAB_41651, C9Z3Y3)
  L-aspartate + ATP = 4-phospho-L-aspartate + ADP [RHEA:23776]
Step 2 of 3: aspartate-semialdehyde dehydrogenase (EC 1.2.1.11). Genes: asd (SCAB_41641, C9Z3Y2), asd1 (SCAB_59621, C9Z7B7)
  L-aspartate 4-semialdehyde + phosphate + NADP(+) = 4-phospho-L-aspartate + NADPH + H(+) [RHEA:24284]
Step 3 of 3: homoserine dehydrogenase (EC 1.1.1.3). Genes: SCAB_3841 (C9YSR7), thrA (SCAB_28961, C9Z8G8)
  L-homoserine + NAD(+) = L-aspartate 4-semialdehyde + NADH + H(+) [RHEA:15757]
  L-homoserine + NADP(+) = L-aspartate 4-semialdehyde + NADPH + H(+) [RHEA:15761]

Sub-pathway: L-methionine from L-homocysteine (MetH route)
Step 1 of 1: methionine synthase (EC 2.1.1.13). Genes: metH (SCAB_73321, C9Z309)
  (6S)-5-methyl-5,6,7,8-tetrahydrofolate + L-homocysteine = (6S)-5,6,7,8-tetrahydrofolate + L-methionine [RHEA:11172]

Sub-pathway: O-acetyl-L-homoserine from L-homoserine
Step 1 of 1: homoserine O-acetyltransferase (EC 2.3.1.31). Genes: metA (SCAB_86761, C9Z396)
  L-homoserine + acetyl-CoA = O-acetyl-L-homoserine + CoA [RHEA:13701]
